Coenzyme A biosynthesis in Populus tomentosa

Class: Cofactor biosynthesis. Proteins placed by automatic annotation (unreviewed entries).

Sub-pathway: CoA from (R)-pantothenate
Step 1 of 5: pantothenate kinase (EC 2.7.1.33). Genes: PANK2 (Potri.012G081600, A0A385JIP9)
  (R)-pantothenate + ATP = (R)-4'-phosphopantothenate + ADP + H(+) [RHEA:16373]
  (R)-4'-phosphopantetheine sulfonate + H2O = (R)-pantetheine sulfonate + phosphate [RHEA:68336]
  (R)-4'-phosphopantothenate + H2O = (R)-pantothenate + phosphate [RHEA:68332]
  (R)-4'-phosphopantetheine + H2O = (R)-pantetheine + phosphate [RHEA:68328]
